Ubiquinone biosynthesis in Notoacmeibacter ruber

Class: Cofactor biosynthesis. Proteins placed by automatic annotation (unreviewed entries).

Member: 4-hydroxybenzoate polyprenyltransferase (EC 2.5.1.39). Genes: ubiA (D8780_03650, A0A3L7J9R8)
  all-trans-octaprenyl diphosphate + 4-hydroxybenzoate = 4-hydroxy-3-(all-trans-octaprenyl)benzoate + diphosphate [RHEA:27782]
Member: 2-methoxy-6-polyprenyl-1,4-benzoquinol methylase (EC 2.1.1.201); demethylmenaquinone methyltransferase (EC 2.1.1.163). Genes: ubiE (D8780_14435, A0A3L7JI12)
  a 2-methoxy-6-(all-trans-polyprenyl)benzene-1,4-diol + S-adenosyl-L-methionine = a 5-methoxy-2-methyl-3-(all-trans-polyprenyl)benzene-1,4-diol + S-adenosyl-L-homocysteine + H(+) [RHEA:28286]
  a 2-demethylmenaquinol + S-adenosyl-L-methionine = a menaquinol + S-adenosyl-L-homocysteine + H(+) [RHEA:42640]
Member: 3-demethylubiquinol 3-O-methyltransferase (EC 2.1.1.64); 2-polyprenyl-6-hydroxyphenol methylase (EC 2.1.1.222). Genes: ubiG (D8780_10515, A0A3L7JDN8)
  a 3-demethylubiquinol + S-adenosyl-L-methionine = a ubiquinol + S-adenosyl-L-homocysteine + H(+) [RHEA:44380]
  a 3-(all-trans-polyprenyl)benzene-1,2-diol + S-adenosyl-L-methionine = a 2-methoxy-6-(all-trans-polyprenyl)phenol + S-adenosyl-L-homocysteine + H(+) [RHEA:31411]
Other members. Genes: D8780_06205 (A0A3L7JBQ2), D8780_13240 (A0A3L7JEE9), ubiB (D8780_14440, A0A3L7JL67)
